Organism: Rattus norvegicus (translated from human by orthology)

Regulation collected from pathway and interaction resources:
A6JUZ0 represses transcription of [this gene product] [GOA, SIGNOR; PMID 20440264]
Binding partners, no direction known: Pde9a [HPRD, HuRI, SPIKE; PMID 16189514]

Target: Phyhipl
Identifier: Q6AYN4
Protein name: Phytanoyl-CoA hydroxylase-interacting protein-like